Riboflavin biosynthesis in Microcella alkaliphila

Class: Cofactor biosynthesis. Proteins placed by automatic annotation (unreviewed entries).

Sub-pathway: 2-hydroxy-3-oxobutyl phosphate from D-ribulose 5-phosphate
Step 1 of 1: 3,4-dihydroxy-2-butanone-4-phosphate synthase (EC 4.1.99.12); GTP cyclohydrolase II (EC 3.5.4.25). Genes: ribA (EV140_2542, A0A4Q7TAK8)
  D-ribulose 5-phosphate = (2S)-2-hydroxy-3-oxobutyl phosphate + formate + H(+) [RHEA:18457]
  GTP + 4 H2O = 2,5-diamino-6-hydroxy-4-(5-phosphoribosylamino)-pyrimidine + formate + 2 phosphate + 3 H(+) [RHEA:23704]

Sub-pathway: 5-amino-6-(D-ribitylamino)uracil from GTP
Step 2 of 4: diaminohydroxyphosphoribosylaminopyrimidine deaminase (EC 3.5.4.26); 5-amino-6-(5-phosphoribosylamino)uracil reductase (EC 1.1.1.193). Genes: EV140_2544 (A0A4Q7TAJ6)
  2,5-diamino-6-hydroxy-4-(5-phosphoribosylamino)-pyrimidine + H2O + H(+) = 5-amino-6-(5-phospho-D-ribosylamino)uracil + NH4(+) [RHEA:21868]
  5-amino-6-(5-phospho-D-ribitylamino)uracil + NADP(+) = 5-amino-6-(5-phospho-D-ribosylamino)uracil + NADPH + H(+) [RHEA:17845]

Sub-pathway: riboflavin from 2-hydroxy-3-oxobutyl phosphate and 5-amino-6-(D-ribitylamino)uracil
Step 1 of 2: 6,7-dimethyl-8-ribityllumazine synthase (EC 2.5.1.78). Genes: ribH (EV140_2541, A0A4Q7TBB7)
  (2S)-2-hydroxy-3-oxobutyl phosphate + 5-amino-6-(D-ribitylamino)uracil = 6,7-dimethyl-8-(1-D-ribityl)lumazine + phosphate + 2 H2O + H(+) [RHEA:26152]
